Propanoate degradation in Micromonospora craterilacus

Class: Organic acid metabolism. Proteins placed by automatic annotation (unreviewed entries).

Member: aconitate hydratase (EC 4.2.1.3). Genes: acnA (C1I95_03275, A0A2W2EM13)
  citrate = D-threo-isocitrate [RHEA:10336]
Member: 3-isopropylmalate dehydratase (EC 4.2.1.33). Genes: leuC (C1I95_32255, A0A2W2EMZ6)
  (2R,3S)-3-isopropylmalate = (2S)-2-isopropylmalate [RHEA:32287]
